Pathway: C5-Branched dibasic acid metabolism - Streptococcus gallolyticus UCN34
KEGG pathway sga00660
Organism: Streptococcus gallolyticus UCN34 (Prokaryotes > Bacteria > Bacilli > Streptococcus)
Genes are placed on KEGG's reference pathway by orthology. The organism may not use every step.
Class: Metabolism > Carbohydrate metabolism

## Isoleucine biosynthesis, pyruvate => 2-oxobutanoate (module M00535, partly present)
(1) Pyruvate => (R)-2-Methylmalate. Reaction R07399. No gene is listed for this step.
(2) (R)-2-Methylmalate <=> 2-Methylmaleate. (R)-2-Methylmalate <=> 2-Methylmaleate + H2O (R03896, EC 4.2.1.35). Catalysed by 3-isopropylmalate/(R)-2-methylmalate dehydratase large subunit: leuC (GALLO_0761); 3-isopropylmalate/(R)-2-methylmalate dehydratase small subunit: leuD (GALLO_0762).
(3) 2-Methylmaleate <=> D-erythro-3-Methylmalate. 2-Methylmaleate + H2O <=> D-erythro-3-Methylmalate (R03898, EC 4.2.1.35). Catalysed by 3-isopropylmalate/(R)-2-methylmalate dehydratase large subunit: leuC; 3-isopropylmalate/(R)-2-methylmalate dehydratase small subunit: leuD.
(4) D-erythro-3-Methylmalate <=> 2-Oxobutanoate. 2-Oxobutanoate + CO2 + NADH + H+ <=> D-erythro-3-Methylmalate + NAD+ (R00994, EC 1.1.1.85). Catalysed by 3-isopropylmalate dehydrogenase: leuB (GALLO_0759).

## Further reactions
* Pyruvate => (S)-2-Acetolactate. (S)-2-Acetolactate + CO2 <=> 2 Pyruvate (R00226, EC 2.2.1.6). Catalysed by acetolactate synthase I/II/III large subunit: ilvB (GALLO_0305), alsS (GALLO_0838); acetolactate synthase I/III small subunit: ilvH (GALLO_0306).
* (S)-2-Acetolactate => (R)-Acetoin. (S)-2-Acetolactate <=> (R)-Acetoin + CO2 (R02948, EC 4.1.1.5). Catalysed by acetolactate decarboxylase: alsD (GALLO_0839).
